TCA cycle in Corynebacterium falsenii DSM 44353 BL 8171
Subsystem of EMBL GEMs Corynebacterium falsenii DSM 44353 BL 8171, a genome-scale metabolic model of Corynebacterium falsenii DSM 44353 BL 8171. It holds 3 reactions and 4 genes.
The model file names no subsystems; reactions are grouped by the subsystem or pathway that their identifiers have in BiGG, VMH, KEGG or MetaCyc, so a group may be only a fragment of its pathway.

- ATP + Bicarbonate + Pyruvate -> ADP + H+ + Oxaloacetate + Phosphate in the cytosol. Pyruvate carboxylase (EC 6.4.1.1), encoded by dut [WP_025402800_1] or LA343_RS08605 [WP_025402929_1].
- NAD+ + Dihydrolipoamide -> H+ + NADH + Lipoamide in the cytosol. Pyruvate dehydrogenase (dihydrolipoamide dehydrogenase) reversible (EC 1.8.1.4), encoded by lpdA [WP_025403704_1] or LA343_RS07105 [WP_025403885_1].
- 2-Oxoglutarate + H+ + Lipoamide <-> CO2 + S Succinyldihydrolipoamide in the cytosol. Oxoglutarate dehydrogenase (lipoamide) (EC 1.2.4.2), no gene assigned.

Genes: dut, LA343_RS08605, lpdA, LA343_RS07105